Organism: Durio zibethinus
Source: MapMan bin assignment (PLAZA 5.0)

Genes assigned to this bin (4):
Duzib177G0446, Duzib106G0035, Duzib212G0636, Duzib052G0562

MapMan bin: Cell cycle organisation > cell cycle control > regulation > MuvB/DREAM regulatory complexes > component ALY
Identifier: 13.1.2.1.1
Parent bin: Cell cycle organisation > cell cycle control > regulation > MuvB/DREAM regulatory complexes
